A KEGG organism pathway
Organism: Brevibacillus ruminantium (Prokaryotes > Bacteria > Bacilli > Brevibacillus)
Projected from a reference pathway through KEGG orthologs, so not all of it need apply to this organism.

## Reactions
D-Galactonate => 2-Dehydro-3-deoxy-D-galactonate. D-Galactonate <=> 2-Dehydro-3-deoxy-D-galactonate + H2O (R03033, EC 4.2.1.6). Catalysed by galactonate dehydratase: dgoD (NDK47_25100).
D-Tagatose 6-phosphate <=> D-Tagatose 1,6-bisphosphate. D-Tagatose 6-phosphate + ATP <=> D-Tagatose 1,6-bisphosphate + ADP (R03236, EC 2.7.1.11). Catalysed by 6-phosphofructokinase 1: pfkA (NDK47_20165); ATP-dependent phosphofructokinase / diphosphate-dependent phosphofructokinase: NDK47_11270.
D-Tagatose 6-phosphate <=> D-Tagatose 1,6-bisphosphate. CTP + D-Tagatose 6-phosphate <=> CDP + D-Tagatose 1,6-bisphosphate (R03237, EC 2.7.1.11). Catalysed by 6-phosphofructokinase 1: pfkA.
D-Tagatose 6-phosphate <=> D-Tagatose 1,6-bisphosphate. UTP + D-Tagatose 6-phosphate <=> UDP + D-Tagatose 1,6-bisphosphate (R03238, EC 2.7.1.11). Catalysed by 6-phosphofructokinase 1: pfkA.
D-Tagatose 6-phosphate <=> D-Tagatose 1,6-bisphosphate. ITP + D-Tagatose 6-phosphate <=> IDP + D-Tagatose 1,6-bisphosphate (R03239, EC 2.7.1.11). Catalysed by 6-phosphofructokinase 1: pfkA.
alpha-D-Glucose <=> alpha-D-Glucose 6-phosphate. ATP + alpha-D-Glucose <=> ADP + alpha-D-Glucose 6-phosphate (R01786, EC 2.7.1.2). Catalysed by glucokinase: NDK47_03940.
D-Glucose 1-phosphate <=> alpha-D-Glucose 6-phosphate (R00959, EC 5.4.2.2). Catalysed by phosphoglucomutase: NDK47_14245.

## Compounds on the reference map, across all species
UDP-glucose; D-Glucose; UDP-alpha-D-galactose; D-Fructose 6-phosphate; Sucrose; D-Fructose; D-Glucose 1-phosphate; Glycerone phosphate; Glycerol; D-Glyceraldehyde 3-phosphate; D-Galactose; myo-Inositol; D-Mannose; Lactose; alpha-D-Glucose; alpha-D-Galactose 1-phosphate; Raffinose; D-Glyceraldehyde; alpha-D-Glucose 6-phosphate; D-Sorbitol; D-Tagatose; D-Galactonate; alpha-D-Galactose; D-Tagatose 6-phosphate; D-Galactose 6-phosphate; N-Acetyl-D-galactosamine; 2-Dehydro-3-deoxy-D-galactonate; alpha-D-Galactosyl-(1->3)-1D-myo-inositol; 2-Dehydro-3-deoxy-6-phospho-D-galactonate; Stachyose; Galactitol; D-Galactosamine; D-Galactono-1,5-lactone; D-Galactono-1,4-lactone; UDP-alpha-D-galactofuranose; D-Tagatose 1,6-bisphosphate; Lactose 6'-phosphate; Melibiitol; Epimelibiose; 3-beta-D-Galactosyl-sn-glycerol; Melibiose; D-Gal alpha 1->6D-Gal alpha 1->6D-Glucose; Galactan; Galactitol 1-phosphate; N-Acetyl-D-galactosamine 6-phosphate; D-Galactosamine 6-phosphate

Name of this pathway: Galactose metabolism - Brevibacillus ruminantium
KEGG pathway brum00052
Class: Metabolism > Carbohydrate metabolism

## Related pathways
Glycolysis / Gluconeogenesis; Pentose phosphate pathway; Pentose and glucuronate interconversions; Fructose and mannose metabolism; Amino sugar and nucleotide sugar metabolism
